Organism: Ananas comosus
Source: MapMan bin assignment (PLAZA 5.0)

Genes assigned to this bin (1):
- Aco010527

MapMan bin: Cell cycle organisation > mitosis and meiosis > meiotic recombination > meiotic crossover > class I interference-sensitive crossover pathway > MSH4-MSH5 Holliday junction stabilizing heterodimer > component MSH5
Identifier: 13.3.5.5.1.2.2
Parent bin: Cell cycle organisation > mitosis and meiosis > meiotic recombination > meiotic crossover > class I interference-sensitive crossover pathway > MSH4-MSH5 Holliday junction stabilizing heterodimer
